Organism: Ktedonosporobacter rubrisoli. Proteins placed by automatic annotation (unreviewed entries).

Other members. Genes: lspA (EPA93_17780, A0A4P6JRC3)

Pathway: lipoprotein biosynthesis (signal peptide cleavage) (protein modification) in Ktedonosporobacter rubrisoli.
